Valine, leucine, and isoleucine metabolism in Bifidobacterium adolescentis ERR2221193
Subsystem of AGORA2 Bifidobacterium adolescentis ERR2221193, a genome-scale metabolic model of Bifidobacterium adolescentis ERR2221193, version 2.01. It holds 20 reactions and 22 genes.

1. (R)-2,3-Dihydroxy-3-methylpentanoate:NADP+ oxidoreductase (23DHMPO), EC 1.1.1.86
   (R)-2,3-Dihydroxy-3-methylpentanoate + NADP+ ⇌ (R)-3-Hydroxy-3-methyl-2-oxopentanoate + H+ + NADPH  (cytosol)
   Genes: ERR2221193.contigs.RAST.CDS.736 or ERR2221193.contigs.RAST.CDS.3875 or ERR2221193.contigs.RAST.CDS.3876

2. (S)-2-Aceto-2-hydroxybutanoate isomerase (2AHBUTI), EC 1.1.1.86, 5.4.99.3
   (S)-2-Aceto-2-hydroxybutanoate ⇌ (R)-3-Hydroxy-3-methyl-2-oxopentanoate  (cytosol)
   Genes: ERR2221193.contigs.RAST.CDS.3875 or ERR2221193.contigs.RAST.CDS.3876 or ERR2221193.contigs.RAST.CDS.736

3. dihydroxy-acid dehydratase (2,3-dihydroxy-3-methylbutanoate) (DHAD1), EC 4.2.1.9
   (R)-2,3-Dihydroxy-3-methylbutanoate → 3-methyl-2-oxobutanoate + H2O  (cytosol)
   Genes: ERR2221193.contigs.RAST.CDS.1736 or ERR2221193.contigs.RAST.CDS.3372

4. 3-methyl-2-oxobutanoate synthase (3MOBS), EC 2.3.3.13, 4.1.3.12
   3-Carboxy-3-hydroxy-4-methylpentanoate + CoA + H+ ⇌ 3-methyl-2-oxobutanoate + Acetyl-CoA + H2O  (cytosol)
   Genes: ERR2221193.contigs.RAST.CDS.3800

5. Valine Transaminase (VALTA), EC 2.6.1.42, 2.6.1.6
   2-Oxoglutarate + L-valine ⇌ 3-methyl-2-oxobutanoate + L-glutamate  (cytosol)
   Genes: ERR2221193.contigs.RAST.CDS.2027 or ERR2221193.contigs.RAST.CDS.903

6. Valine-pyruvate aminotransferase, reversible (VPAMTr), EC 2.6.1.66
   Pyruvate + L-valine ⇌ 3-methyl-2-oxobutanoate + L-alanine  (cytosol)
   Genes: ERR2221193.contigs.RAST.CDS.1791

7. Isoleucine Transaminase (ILETA), EC 2.6.1.42
   2-Oxoglutarate + L-isoleucine ⇌ 3-methyl-2-oxopentanoate + L-glutamate  (cytosol)
   Genes: ERR2221193.contigs.RAST.CDS.903 or ERR2221193.contigs.RAST.CDS.2027

8. 2-oxoisovalerate dehydrogenase (acylating; 3-methyl-2-oxopentanoate) (OIVD3), EC 1.2.1.25
   3-methyl-2-oxopentanoate + CoA + NAD+ → 2-methylbutanoyl-CoA(4-) + CO2 + NADH  (cytosol)

9. Leucine Transaminase (LEUTA), EC 2.6.1.42, 2.6.1.6, 2.6.1.67
   2-Oxoglutarate + L-leucine ⇌ 4-methyl-2-oxopentanoate + L-glutamate  (cytosol)
   Genes: ERR2221193.contigs.RAST.CDS.903 or ERR2221193.contigs.RAST.CDS.2027

10. 2-oxoisovalerate dehydrogenase (acylating; 4-methyl-2-oxopentaoate) (OIVD1r), EC 1.2.1.25
   4-methyl-2-oxopentanoate + CoA + NAD+ ⇌ CO2 + Isovaleryl-CoA + NADH  (cytosol)

11. Dihydroxy-acid dehydratase (2,3-dihydroxy-3-methylpentanoate) (DHAD2), EC 4.2.1.9
   (R)-2,3-Dihydroxy-3-methylpentanoate → 3-methyl-2-oxopentanoate + H2O  (cytosol)
   Genes: ERR2221193.contigs.RAST.CDS.3372 or ERR2221193.contigs.RAST.CDS.1736

12. 3-isopropylmalate dehydrogenase (EC 1.1.1.85) (IPMDr)
   3-Carboxy-2-hydroxy-4-methylpentanoate + NAD+ ⇌ 3-Carboxy-4-methyl-2-oxopentanoate + H+ + NADH  (cytosol)
   Genes: ERR2221193.contigs.RAST.CDS.73 or ERR2221193.contigs.RAST.CDS.10 or ERR2221193.contigs.RAST.CDS.2186

13. 3-isopropylmalate dehydratase (IPPMIa), EC 4.2.1.33
   3-Carboxy-2-hydroxy-4-methylpentanoate ⇌ 2-Isopropylmaleate + H2O  (cytosol)
   Genes: (ERR2221193.contigs.RAST.CDS.835 or ERR2221193.contigs.RAST.CDS.3763) or (ERR2221193.contigs.RAST.CDS.836 or ERR2221193.contigs.RAST.CDS.3764) or ((ERR2221193.contigs.RAST.CDS.835 or ERR2221193.contigs.RAST.CDS.3763) and (ERR2221193.contigs.RAST.CDS.3764 or ERR2221193.contigs.RAST.CDS.836))

14. 2-isopropylmalate hydratase (IPPMIb), EC 4.2.1.33
   2-Isopropylmaleate + H2O ⇌ 3-Carboxy-3-hydroxy-4-methylpentanoate  (cytosol)
   Genes: (ERR2221193.contigs.RAST.CDS.835 or ERR2221193.contigs.RAST.CDS.3763) or (ERR2221193.contigs.RAST.CDS.836 or ERR2221193.contigs.RAST.CDS.3764) or ((ERR2221193.contigs.RAST.CDS.836 or ERR2221193.contigs.RAST.CDS.3764) and (ERR2221193.contigs.RAST.CDS.3763 or ERR2221193.contigs.RAST.CDS.835))

15. ketol-acid reductoisomerase (2,3-dihydroxy-3-methylbutanoate) (KARA1), EC 1.1.1.86
   (R)-2,3-Dihydroxy-3-methylbutanoate + NADP+ ⇌ (S)-2-Acetolactate + H+ + NADPH  (cytosol)
   Genes: ERR2221193.contigs.RAST.CDS.736 or ERR2221193.contigs.RAST.CDS.3875 or ERR2221193.contigs.RAST.CDS.3876

16. 2-Acetolactate pyruvate-lyase (carboxylating) (ACLS_b), EC 2.2.1.6
   (S)-2-Acetolactate + Thiamine diphosphate ⇌ Hydroxy ethyl Thiamin diphosphate + Pyruvate  (cytosol)
   Genes: (ERR2221193.contigs.RAST.CDS.3718 or ERR2221193.contigs.RAST.CDS.737) and (ERR2221193.contigs.RAST.CDS.376 or ERR2221193.contigs.RAST.CDS.1916 or ERR2221193.contigs.RAST.CDS.738 or ERR2221193.contigs.RAST.CDS.3717)

17. (S)-2-Aceto-2-hydroxybutanoate pyruvate-lyase (carboxylating) (ACHBPL), EC 2.2.1.6
   2-Oxobutanoate + Hydroxy ethyl Thiamin diphosphate ⇌ (S)-2-Aceto-2-hydroxybutanoate + Thiamine diphosphate  (cytosol)
   Genes: (ERR2221193.contigs.RAST.CDS.737 or ERR2221193.contigs.RAST.CDS.3718) and (ERR2221193.contigs.RAST.CDS.1916 or ERR2221193.contigs.RAST.CDS.738 or ERR2221193.contigs.RAST.CDS.376 or ERR2221193.contigs.RAST.CDS.3717)

18. pyruvatethiamin diphosphate acetaldehydetransferase (ACLS_a), EC 2.2.1.6
   H+ + Pyruvate + Thiamine diphosphate → CO2 + Hydroxy ethyl Thiamin diphosphate  (cytosol)
   Genes: (ERR2221193.contigs.RAST.CDS.738 or ERR2221193.contigs.RAST.CDS.1916 or ERR2221193.contigs.RAST.CDS.376 or ERR2221193.contigs.RAST.CDS.3717) and (ERR2221193.contigs.RAST.CDS.737 or ERR2221193.contigs.RAST.CDS.3718)

19. (S)-2-Acetolactate isomerase (ALACI), EC 5.4.99.3, 1.1.1.86
   (S)-2-Acetolactate ⇌ 2-Oxo-3-hydroxyisovalerate  (cytosol)
   Genes: ERR2221193.contigs.RAST.CDS.736 or ERR2221193.contigs.RAST.CDS.3876 or ERR2221193.contigs.RAST.CDS.3875

20. ketol-acid reductoisomerase (2,3-dihydroxy-3-methylbutanoate) (KARA3), EC 1.1.1.86
   (R)-2,3-Dihydroxy-3-methylbutanoate + NADP+ ⇌ 2-Oxo-3-hydroxyisovalerate + H+ + NADPH  (cytosol)
   Genes: ERR2221193.contigs.RAST.CDS.3875 or ERR2221193.contigs.RAST.CDS.3876 or ERR2221193.contigs.RAST.CDS.736